Tricarboxylic acid cycle in Rickettsia tamurae subsp. buchneri

Class: Carbohydrate metabolism. Proteins placed by automatic annotation (unreviewed entries).

Sub-pathway: isocitrate from oxaloacetate
Step 1 of 2: citrate synthase (unknown stereospecificity) (EC 2.3.3.16); citrate (Si)-synthase (EC 2.3.3.1). Genes: gltA (REISMN_03925, A0A8E1BZY1)
  oxaloacetate + acetyl-CoA + H2O = citrate + CoA + H(+) [RHEA:16845]
Step 2 of 2: aconitate hydratase (EC 4.2.1.3); 2-methylisocitrate dehydratase (EC 4.2.1.99). Genes: acnA (REISMN_04830, A0A8E1BZW3)
  citrate = D-threo-isocitrate [RHEA:10336]
  (2S,3R)-3-hydroxybutane-1,2,3-tricarboxylate = 2-methyl-cis-aconitate + H2O [RHEA:17941]

Sub-pathway: succinate from succinyl-CoA (ligase route)
Step 1 of 1: succinate--CoA ligase (ADP-forming) (EC 6.2.1.5); succinate--CoA ligase (GDP-forming) (EC 6.2.1.4). Genes: sucD (REISMN_02325, A0A8E0WMK6)
  succinate + ATP + CoA = succinyl-CoA + ADP + phosphate [RHEA:17661]
  GTP + succinate + CoA = succinyl-CoA + GDP + phosphate [RHEA:22120]
Step 1 of 1: succinate--CoA ligase (ADP-forming) (EC 6.2.1.5); succinate--CoA ligase (GDP-forming) (EC 6.2.1.4); malate--CoA ligase (EC 6.2.1.9). Genes: sucC (REISMN_02330, A0A8E0WMA5)
  succinate + ATP + CoA = succinyl-CoA + ADP + phosphate [RHEA:17661]
  GTP + succinate + CoA = succinyl-CoA + GDP + phosphate [RHEA:22120]
  (S)-malate + ATP + CoA = (S)-malyl-CoA + ADP + phosphate [RHEA:26193]

Sub-pathway: fumarate from succinate (eukaryal route)
Step 1 of 1: succinate dehydrogenase (EC 1.3.5.1). Genes: sdhB (REISMN_04740, A0A8E0WM87), sdhA (REISMN_03160, A0A8E0WMD8)
  a quinone + succinate = fumarate + a quinol [RHEA:40523]

Sub-pathway: (S)-malate from fumarate
Step 1 of 1: fumarate hydratase (EC 4.2.1.2). Genes: fumC (REISMN_00930, A0A8E1C0N9)
  (S)-malate = fumarate + H2O [RHEA:12460]

Not placed at a step:
Other members. Genes: REISMN_03165 (A0A8E0WM51), sdhC (REISMN_03170, A0A8E0WME3)
